Organism: Slackia piriformis YIT 12062. Proteins placed by automatic annotation (unreviewed entries).

Member: coproporphyrin ferrochelatase (EC 4.99.1.9). Genes: cpfC (HMPREF9451_01544, K0YIN3)
  Fe-coproporphyrin III + 2 H(+) = coproporphyrin III + Fe(2+) [RHEA:49572]

Pathway: protoheme biosynthesis (porphyrin-containing compound metabolism) in Slackia piriformis YIT 12062.
